Nitrate reduction (assimilation) in Cohnella cholangitidis

Class: Nitrogen metabolism. Proteins placed by automatic annotation (unreviewed entries).

Other members. Genes: FPL14_18240 (A0A7G5C123), FPL14_18460 (A0A7G5C163), FPL14_22330 (A0A7G5C325)
